Organism: Capsicum annuum
Source: MapMan bin assignment (PLAZA 5.0)

Protein kinase (3):
CAN.G208.68, CAN.G676.48, CAN.G9.4

Protein kinase (7):
CAN.G128.64, CAN.G140.23, CAN.G20.21, CAN.G208.64, CAN.G309.66, CAN.G350.17, CAN.G575.14

Protein kinase (1):
CAN.G1248.26

MapMan bin: Chromatin organisation > post-translational histone modification > histone phosphorylation
Identifier: 12.3.5
Parent bin: Chromatin organisation > post-translational histone modification
Child terms with annotated genes: Chromatin organisation > post-translational histone modification > histone phosphorylation > protein kinase (AURORA) (3); Chromatin organisation > post-translational histone modification > histone phosphorylation > protein kinase (MLK) (7); Chromatin organisation > post-translational histone modification > histone phosphorylation > protein kinase (Haspin) (1)
